Organism: Klebsiella michiganensis KCTC 1686. Proteins placed by automatic annotation (unreviewed entries).

Sub-pathway: pyridoxine 5'-phosphate from D-erythrose 4-phosphate
Step 1 of 5: erythrose-4-phosphate dehydrogenase (EC 1.2.1.72). Genes: epd (KOX_02590, A0A0H3H1C1)
  D-erythrose 4-phosphate + NAD(+) + H2O = 4-phospho-D-erythronate + NADH + 2 H(+) [RHEA:12056]
Step 2 of 5: 4-phosphoerythronate dehydrogenase (EC 1.1.1.290). Genes: pdxB (KOX_26590, A0A0H3HCY9)
  4-phospho-D-erythronate + NAD(+) = (R)-3-hydroxy-2-oxo-4-phosphooxybutanoate + NADH + H(+) [RHEA:18829]
Step 3 of 5: phosphoserine transaminase (EC 2.6.1.52). Genes: serC (KOX_15995, A0A0H3H6J6)
  4-(phosphooxy)-L-threonine + 2-oxoglutarate = (R)-3-hydroxy-2-oxo-4-phosphooxybutanoate + L-glutamate [RHEA:16573]
  O-phospho-L-serine + 2-oxoglutarate = 3-phosphooxypyruvate + L-glutamate [RHEA:14329]
Step 4 of 5: 4-hydroxythreonine-4-phosphate dehydrogenase (EC 1.1.1.262). Genes: pdxA (KOX_10700, A0A0H3H355)
  4-(phosphooxy)-L-threonine + NAD(+) = 3-amino-2-oxopropyl phosphate + CO2 + NADH [RHEA:32275]
Step 5 of 5: pyridoxine 5'-phosphate synthase (EC 2.6.99.2). Genes: pdxJ (KOX_27535, A0A0H3HI69)
  3-amino-2-oxopropyl phosphate + 1-deoxy-D-xylulose 5-phosphate = pyridoxine 5'-phosphate + phosphate + 2 H2O + H(+) [RHEA:15265]

Pathway: pyridoxine 5'-phosphate biosynthesis (cofactor biosynthesis) in Klebsiella michiganensis KCTC 1686.
